6-gingerol analog biosynthesis (engineered)

Organism: Zea mays HP301
Source: MaizeGDB_E2P2_HP301 E2P2 pathway table (computationally predicted pathway/genome database)

Reaction steps:
1. octanoate + ATP + coenzyme A => octanoyl-CoA + AMP + diphosphate (EC 6.2.1.3; R223-RXN)
   enzyme: long-chain-fatty-acid--CoA ligase, encoded by Zm00027ab083310, Zm00027ab094320, Zm00027ab119420, Zm00027ab139140, Zm00027ab154380, Zm00027ab158700, Zm00027ab158860, Zm00027ab160190, Zm00027ab199130, Zm00027ab199930, Zm00027ab204500, Zm00027ab205510, Zm00027ab327090, Zm00027ab370430, Zm00027ab381230, Zm00027ab410450, Zm00027ab413600, Zm00027ab417660, Zm00027ab423730, Zm00027ab440570
2. octanoyl-CoA + dioxygen => (2E)-oct-2-enoyl-CoA + hydrogen peroxide (EC 1.3.3.6; RXN-12669)
   enzyme: acyl-CoA oxidase, encoded by Zm00027ab017180, Zm00027ab083590, Zm00027ab110680, Zm00027ab124430, Zm00027ab149980, Zm00027ab169110, Zm00027ab172010, Zm00027ab264190, Zm00027ab287180, Zm00027ab373920, Zm00027ab380590, Zm00027ab384350
3. (2E)-oct-2-enoyl-CoA + H2O => (R)-3-hydroxyoctanoyl-CoA (EC 4.2.1.119; RXN-14276)
   enzyme: enoyl-CoA hydratase 2, encoded by Zm00027ab089550, Zm00027ab104690, Zm00027ab160870, Zm00027ab173130, Zm00027ab215340, Zm00027ab304760, Zm00027ab325840, Zm00027ab377840
4. (R)-3-hydroxyoctanoyl-CoA + NAD+ => 3-oxooctanoyl-CoA + NADH + H+ (EC 1.1.1; RXN-14275)
   no enzyme is linked to this step in the database
5. 4-coumarate + coenzyme A + ATP => (E)-4-coumaroyl-CoA + AMP + diphosphate (EC 6.2.1.12; 4-COUMARATE--COA-LIGASE-RXN)
   enzyme: 4-coumarate--CoA ligase, encoded by Zm00027ab002490, Zm00027ab004620, Zm00027ab041100, Zm00027ab180640, Zm00027ab190910, Zm00027ab237770, Zm00027ab303760, Zm00027ab381420, Zm00027ab394490, Zm00027ab408790
6. (E)-4-coumaroyl-CoA + 3-oxooctanoyl-CoA + H2O => 4-coumaroylhexanoylmethane + 2 coenzyme A + CO2 (EC 2.3.1.-; RXN-12668)
   no enzyme is linked to this step in the database

Genes (50): Zm00027ab083310, Zm00027ab094320, Zm00027ab119420, Zm00027ab139140, Zm00027ab154380, Zm00027ab158700, Zm00027ab158860, Zm00027ab160190, Zm00027ab199130, Zm00027ab199930, Zm00027ab204500, Zm00027ab205510, Zm00027ab327090, Zm00027ab370430, Zm00027ab381230, Zm00027ab410450, Zm00027ab413600, Zm00027ab417660, Zm00027ab423730, Zm00027ab440570, Zm00027ab017180, Zm00027ab083590, Zm00027ab110680, Zm00027ab124430, Zm00027ab149980, Zm00027ab169110, Zm00027ab172010, Zm00027ab264190, Zm00027ab287180, Zm00027ab373920, Zm00027ab380590, Zm00027ab384350, Zm00027ab089550, Zm00027ab104690, Zm00027ab160870, Zm00027ab173130, Zm00027ab215340, Zm00027ab304760, Zm00027ab325840, Zm00027ab377840, Zm00027ab002490, Zm00027ab004620, Zm00027ab041100, Zm00027ab180640, Zm00027ab190910, Zm00027ab237770, Zm00027ab303760, Zm00027ab381420, Zm00027ab394490, Zm00027ab408790

Identifier: PWY-6920
Pathway class: Secondary Metabolite Biosynthesis
References: PMID 20836112, 16890967, 20836122

Summary (from the reference record of this pathway):
Ginger (Zingiber officinale) and turmeric (Curcuma longa) both belong to the ginger family (Zingiberaceae). They accumulate bioactive compounds in their rhizomes, gingerols in ginger and curcuminoids in turmeric [PMID 16890967]. Gingerols such as 6-gingerol, 6-dehydrogingerdione and 6-shogaol are known to have enormous human health beneficial effects, most notably anticancer. Gingerol biosynthesis is thus a highly desired target for bioengineer. However, the biosynthesis pathway of gingerols in planta is not fully understood [PMID 20836122, 16890967]. Recently, a combinatory pathway was successfully constructed and expressed in E. coli [PMID 20836122]. The system was composed of: 1) A short chain fatty acid CoA ligase from rice that efficiently converted octanoate, supplied in the medium, to octanoyl-CoA. 2) A portion of the beta oxidation pathway from yeast that included Pox1p (acyl-CoA oxidase) and Fox2p (bifunctional with 2-enoyl-CoA hydratase and 3S-hydroxyacyl-CoA dehydrogenase activities). This beta oxidation system converted octanoyl-CoA to its corresponding 3-oxoacyl-CoA, 3-oxooctanoyl-CoA. The yeast enzymes were chosen because of the bi-functional enzyme encoded by Fox2p so that only two enzymes, instead of three, are needed in the overall conversion. 3-oxoacyl-CoA thiolase was not over-expressed in this system so that over-produced 3-oxooctanoyl-CoA was not further metabolized via the rest of beta oxidation pathway. 3) A 4-coumarate CoA ligase from Lithospermum erythrorhizon that converted p-coumarate to p-coumaroyl-CoA. 4) And finally, a curcuminoid synthase (CUS) from rice that can effectively condense p-coumaroyl-CoA with 3-oxooctanoyl-CoA to form p-coumaroylhexanoylmethane, an analog of 6-dehydrogingerdione and 6-gingerol. The physiological role of the rice CUS in rice plants is unclear. Rice does not produce gingerols nor curcuminoids. Although several CUS have been identified from the curcuminoid-producing plant Curcuma longa [PMID 19622354, 19258320], it is not clear whether they have the same enzyme activity as the rice CUS in forming gingerol analogs. Gingerol synthase has not yet been identified in ginger [PMID 16890967]. The highest yield of p-coumaroylhexanoylmethane in the E. coli expression system was 84 mg/L.
